Pathway: Porphyrin metabolism - Colobus angolensis palliatus (Angola colobus)
KEGG pathway cang00860
Organism: Colobus angolensis palliatus (Angola colobus) (Eukaryotes > Animals > Mammals > Primates)
Derived from the reference map by orthology, which does not show that the pathway is active here.
Class: Metabolism > Metabolism of cofactors and vitamins

Heme biosynthesis, animals and fungi, glycine => heme (module M00868, complete in this genome):
1) Glycine => 5-Aminolevulinate. Succinyl-CoA + Glycine <=> 5-Aminolevulinate + CoA + CO2 (R00830, EC 2.3.1.37). Catalysed by 5-aminolevulinate synthase: ALAS2 (105505820), ALAS1 (105523847).
2) 5-Aminolevulinate => Porphobilinogen. 2 5-Aminolevulinate <=> Porphobilinogen + 2 H2O (R00036, EC 4.2.1.24). Catalysed by porphobilinogen synthase: ALAD (105517568).
3) Porphobilinogen => Hydroxymethylbilane. 4 Porphobilinogen + H2O <=> Hydroxymethylbilane + 4 Ammonia (R00084, EC 2.5.1.61). Catalysed by hydroxymethylbilane synthase: HMBS (105501114).
4) Hydroxymethylbilane => Uroporphyrinogen III. Hydroxymethylbilane <=> Uroporphyrinogen III + H2O (R03165, EC 4.2.1.75). Catalysed by uroporphyrinogen-III synthase: UROS (105503328).
5) Uroporphyrinogen III => Coproporphyrinogen III. Uroporphyrinogen III <=> Coproporphyrinogen III + 4 CO2 (R03197, EC 4.1.1.37). Catalysed by uroporphyrinogen decarboxylase: UROD (105514708).
6) Coproporphyrinogen III => Protoporphyrinogen IX. Coproporphyrinogen III + Oxygen <=> Protoporphyrinogen IX + 2 CO2 + 2 H2O (R03220, EC 1.3.3.3). Catalysed by coproporphyrinogen III oxidase: CPOX (105501631).
7) Protoporphyrinogen IX => Protoporphyrin. Protoporphyrinogen IX + 3 Oxygen <=> Protoporphyrin + 3 Hydrogen peroxide (R03222, EC 1.3.3.4). Catalysed by protoporphyrinogen/coproporphyrinogen III oxidase: PPOX (105522941).
8) Protoporphyrin => Heme. Protoporphyrin + Fe2+ <=> Heme + 2 H+ (R00310, EC 4.98.1.1). Catalysed by protoporphyrin/coproporphyrin ferrochelatase: FECH (105516899).

Heme biosynthesis, bacteria, glutamyl-tRNA => coproporphyrin III => heme (module M00926, partly present):
1) L-Glutamyl-tRNA(Glu) => (S)-4-Amino-5-oxopentanoate. Reaction R04109. No gene is listed for this step.
2) (S)-4-Amino-5-oxopentanoate => 5-Aminolevulinate. Reaction R02272. No gene is listed for this step.
3) 5-Aminolevulinate => Porphobilinogen. Reaction R00036 (ALAD), as in step 2 of module M00868.
4) Porphobilinogen => Hydroxymethylbilane. Reaction R00084 (HMBS), as in step 3 of module M00868.
5) Hydroxymethylbilane => Uroporphyrinogen III. Reaction R03165 (UROS), as in step 4 of module M00868.
6) Uroporphyrinogen III => Coproporphyrinogen III. Reaction R03197 (UROD), as in step 5 of module M00868.
7) Coproporphyrinogen III => Coproporphyrin III. Coproporphyrinogen III + 3 Oxygen <=> Coproporphyrin III + 3 Hydrogen peroxide (R04178, EC 1.3.3.15). Catalysed by protoporphyrinogen/coproporphyrinogen III oxidase: PPOX.
8) Coproporphyrin III => Fe-coproporphyrin III. Fe-coproporphyrin III + 2 H+ <=> Coproporphyrin III + Fe2+ (R11329, EC 4.99.1.9). Catalysed by protoporphyrin/coproporphyrin ferrochelatase: FECH.
9) Fe-coproporphyrin III => Heme. Reaction R11522. No gene is listed for this step.

Further reactions:
- L-Glutamate => L-Glutamyl-tRNA(Glu). tRNA(Glu) + L-Glutamate + ATP <=> L-Glutamyl-tRNA(Glu) + Diphosphate + AMP (R05578, EC 6.1.1.17). Catalysed by glutamyl-tRNA synthetase: EARS2 (105523501); bifunctional glutamyl/prolyl-tRNA synthetase: EPRS1 (105502793).
- Cob(II)yrinate a,c diamide => Adenosyl cobyrinate a,c diamide. 2 ATP + 2 Cob(II)yrinate a,c diamide + [Reduced NADPH---hemoprotein reductase] <=> 2 Triphosphate + 2 Adenosyl cobyrinate a,c diamide + [Oxidized NADPH---hemoprotein reductase] (R12184, EC 2.5.1.17). Catalysed by cob(I)alamin adenosyltransferase: MMAB (105507607).
- Cob(I)yrinate a,c diamide => Adenosyl cobyrinate a,c diamide. Cob(I)yrinate a,c diamide + ATP <=> Adenosyl cobyrinate a,c diamide + Triphosphate (R05220, EC 2.5.1.17). Catalysed by cob(I)alamin adenosyltransferase: MMAB.
- Uroporphyrinogen I => Coproporphyrinogen I. Uroporphyrinogen I <=> Coproporphyrinogen I + 4 CO2 (R04972, EC 4.1.1.37). Catalysed by uroporphyrinogen decarboxylase: UROD.
- Heme <=> Biliverdin + Fe2+. Heme + 3 [Reduced NADPH---hemoprotein reductase] + 3 Oxygen <=> Biliverdin + CO + Fe2+ + 3 [Oxidized NADPH---hemoprotein reductase] + 3 H2O (R00311, EC 1.14.14.18). Catalysed by heme oxygenase 1: 105504800, 105523325; heme oxygenase 2: HMOX2 (105525633).
- Fe2+ => Fe3+. Oxygen + 4 Fe2+ + 4 H+ <=> 4 Fe3+ + 2 H2O (R00078, EC 1.16.3.1). Catalysed by ferritin heavy chain: 105501131, 105509459, 105510692, 105510975, FTH1 (105512360); ceruloplasmin: CP (105523885), 105523888; ferritin light chain: FTL (105514788); hephaestin: HEPHL1 (105500890), HEPH (105501955); ferritin, mitochondrial: FTMT (105527393); frataxin: FXN (105516625).
- Biliverdin => Bilirubin. Bilirubin + NAD+ <=> Biliverdin + NADH + H+ (R02391, EC 1.3.1.24). Catalysed by biliverdin reductase: BLVRA (105523790); biliverdin reductase / flavin reductase: BLVRB (105519183).
- Bilirubin => Bilirubin beta-diglucuronide. 2 UDP-glucuronate + Bilirubin <=> 2 UDP + Bilirubin beta-diglucuronide (R02389, EC 2.4.1.17). Catalysed by glucuronosyltransferase: UGT2A3 (105500445), 105500776, 105500778, 105501230, 105501231, 105501232, 105501234, 105501235, UGT2A1 (105501239), 105501344, 105502936, 105505112, 105518889, 105527722.
- Bilirubin beta-diglucuronide => D-Urobilinogen. Bilirubin beta-diglucuronide + 2 H2O + 3 Reduced acceptor <=> D-Urobilinogen + 2 D-Glucuronate + 3 Acceptor (R04979, EC 3.2.1.31). Catalysed by beta-glucuronidase: 105518950.
- Biliverdin => Bilirubin. Bilirubin + NADP+ <=> Biliverdin + NADPH + H+ (R02393, EC 1.3.1.24). Catalysed by biliverdin reductase: BLVRA; biliverdin reductase / flavin reductase: BLVRB.
- Heme => Cytochrome c. Cytochrome c <=> Apocytochrome c + Heme (R02480, EC 4.4.1.17). Catalysed by cytochrome c heme-lyase: 105505802, 105518060.
- Heme => Heme O. Heme + H2O + trans,trans-Farnesyl diphosphate <=> Heme O + Diphosphate (R07411, EC 2.5.1.141). Catalysed by heme o synthase: 105505410.
- Heme O => Heme A. Heme O + H2O + 2 Acceptor <=> Heme A + 2 Reduced acceptor (R07412, EC 1.17.99.9). Catalysed by heme a synthase: COX15 (105507155).
- Cob(I)alamin => Cobamide coenzyme. ATP + Cob(I)alamin <=> Triphosphate + Cobamide coenzyme (R01492, EC 2.5.1.17). Catalysed by cob(I)alamin adenosyltransferase: MMAB.
- Cobinamide => Adenosyl cobinamide. ATP + Cobinamide <=> Triphosphate + Adenosyl cobinamide (R07268, EC 2.5.1.17). Catalysed by cob(I)alamin adenosyltransferase: MMAB.

Modules complete in this genome:
- Heme biosynthesis, animals and fungi, glycine => heme (M00868)
